Organism: Mikania micrantha. Proteins placed by automatic annotation (unreviewed entries).

Other members. Genes: E3N88_43838 (A0A5N6LFZ8), E3N88_40887 (A0A5N6LNU3), E3N88_41431 (A0A5N6LQJ6), E3N88_38275 (A0A5N6LTJ3), E3N88_34355 (A0A5N6LXW2), E3N88_34376 (A0A5N6LYU6), E3N88_16417 (A0A5N6NZK9)

Pathway: protein sumoylation (protein modification) in Mikania micrantha.
